# Fructose and mannose metabolism - Rossellomorea vietnamensis
KEGG pathway bvq00051
Organism: Rossellomorea vietnamensis (Prokaryotes > Bacteria > Bacilli > Rossellomorea)
Derived from the reference map by orthology, which does not show that the pathway is active here.
Class: Metabolism > Carbohydrate metabolism

[Reactions]
- D-Fructose => D-Fructose 6-phosphate. ATP + D-Fructose <=> ADP + D-Fructose 6-phosphate (R00760, EC 2.7.1.4). Catalysed by fructokinase: FHE72_18870.
- D-Fructose 6-phosphate => D-Fructose 1,6-bisphosphate. ATP + D-Fructose 6-phosphate <=> ADP + D-Fructose 1,6-bisphosphate (R00756, EC 2.7.1.11). Catalysed by 6-phosphofructokinase 1: pfkA (FHE72_16545).
- D-Fructose 1,6-bisphosphate <=> D-Glyceraldehyde 3-phosphate. D-Fructose 1,6-bisphosphate <=> Glycerone phosphate + D-Glyceraldehyde 3-phosphate (R01068, EC 4.1.2.13). Catalysed by fructose-bisphosphate aldolase, class I: FHE72_19575; fructose-bisphosphate aldolase, class II: FHE72_22495.
- D-Glyceraldehyde 3-phosphate <=> Glycerone phosphate (R01015, EC 5.3.1.1). Catalysed by triosephosphate isomerase (TIM): FHE72_20335.
- D-Fructose 1-phosphate <=> Glycerone phosphate + D-Glyceraldehyde (R02568, EC 4.1.2.13). Catalysed by fructose-bisphosphate aldolase, class I: FHE72_19575; fructose-bisphosphate aldolase, class II: FHE72_22495.
- D-Fructose 1-phosphate => D-Fructose 1,6-bisphosphate. ATP + D-Fructose 1-phosphate <=> ADP + D-Fructose 1,6-bisphosphate (R13203, EC 2.7.1.56). Catalysed by 1-phosphofructokinase: pfkB (FHE72_18845).
- D-Fructose => D-Fructose 1-phosphate. Protein N(pi)-phospho-L-histidine + D-Fructose <=> Protein histidine + D-Fructose 1-phosphate (R03232, EC 2.7.1.202). Catalysed by fructose PTS system EIIBC or EIIC component: FHE72_18840.
- D-Allose 6-phosphate <=> D-Allulose 6-phosphate (R09030, EC 5.3.1.6). Catalysed by ribose 5-phosphate isomerase B: rpiB (FHE72_22415).
- D-Mannitol 1-phosphate <=> D-Fructose 6-phosphate. D-Mannitol 1-phosphate + NAD+ <=> D-Fructose 6-phosphate + NADH + H+ (R00758, EC 1.1.1.17). Catalysed by mannitol-1-phosphate 5-dehydrogenase: FHE72_05675.
- Mannitol => D-Mannitol 1-phosphate. Protein N(pi)-phospho-L-histidine + Mannitol <=> Protein histidine + D-Mannitol 1-phosphate (R02704, EC 2.7.1.197). Catalysed by mannitol PTS system EIICBA or EIICB component: FHE72_05665.
